Selenocompound metabolism - Caldicellulosiruptor morganii
KEGG pathway cmor00450
Organism: Caldicellulosiruptor morganii (Prokaryotes > Bacteria > other Bacillota > Caldicellulosiruptor)
Derived from the reference map by orthology, which does not show that the pathway is active here.
Class: Metabolism > Metabolism of other amino acids

[Reactions]
Selenohomocysteine => L-Selenomethionine. Selenohomocysteine + 5-Methyltetrahydropteroyltri-L-glutamate <=> L-Selenomethionine + Tetrahydropteroyltri-L-glutamate (R09365, EC 2.1.1.13, 2.1.1.14). Catalysed by 5-methyltetrahydrofolate--homocysteine methyltransferase: OTK00_000563; 5-methyltetrahydropteroyltriglutamate--homocysteine methyltransferase: metE (OTK00_002185); methionine synthase / methylenetetrahydrofolate reductase (NADH): OTK00_002065.
L-Selenomethionine => Selenomethionyl-tRNA(Met). ATP + L-Selenomethionine + tRNA(Met) <=> AMP + Diphosphate + Selenomethionyl-tRNA(Met) (R04773, EC 6.1.1.10). Catalysed by methionyl-tRNA synthetase: metG (OTK00_000141).
Selenite => Hydrogen selenide. Hydrogen selenide + 3 NADP+ + 3 H2O <=> Selenite + 3 NADPH + 5 H+ (R03596, EC 1.8.1.9). Catalysed by thioredoxin reductase (NADPH): OTK00_002239.
Methylselenic acid => Methaneselenol. 2 NADPH + 2 H+ + Methylselenic acid <=> 2 NADP+ + 2 H2O + Methaneselenol (R09372, EC 1.8.1.9). Catalysed by thioredoxin reductase (NADPH): OTK00_002239.
